CTP biosynthesis via salvage pathway in Flavobacterium bomense

Class: Pyrimidine metabolism. Proteins placed by automatic annotation (unreviewed entries).

Sub-pathway: CTP from cytidine
Step 1 of 3: uridine/cytidine kinase (EC 2.7.1.48). Genes: EKL98_14495 (A0A3S0PFP5)
  cytidine + ATP = CMP + ADP + H(+) [RHEA:24674]
  uridine + ATP = UMP + ADP + H(+) [RHEA:16825]
